Organism: Pisum sativum
Source: MapMan bin assignment (PLAZA 5.0)

Genes assigned to this bin (2):
- Psat0s3507g0080
- Psat7g121680

MapMan bin: RNA processing > mRNA silencing > miRNA pathway > AGO1-regulatory protein (SQN)
Identifier: 16.9.2.8
Parent bin: RNA processing > mRNA silencing > miRNA pathway
